5-phospho-alpha-D-ribose 1-diphosphate biosynthesis in Methanohalophilus euhalobius

Class: Metabolic intermediate biosynthesis. Proteins placed by automatic annotation (unreviewed entries).

Sub-pathway: 5-phospho-alpha-D-ribose 1-diphosphate from D-ribose 5-phosphate (route I)
Step 1 of 1: ribose-phosphate diphosphokinase (EC 2.7.6.1). Genes: prs (SAMN06295989_103171, A0A285F7C4)
  D-ribose 5-phosphate + ATP = 5-phospho-alpha-D-ribose 1-diphosphate + AMP + H(+) [RHEA:15609]
